Pyridoxal 5'-phosphate biosynthesis in Amycolatopsis acidicola

Class: Cofactor biosynthesis. Proteins placed by automatic annotation (unreviewed entries).

Member: pyridoxal 5'-phosphate synthase (glutamine hydrolyzing) (EC 4.3.3.6). Genes: pdxS (FPZ12_031025, A0A5N0UVQ7)
  aldehydo-D-ribose 5-phosphate + D-glyceraldehyde 3-phosphate + L-glutamine = pyridoxal 5'-phosphate + L-glutamate + phosphate + 3 H2O + H(+) [RHEA:31507]
Member: pyridoxal 5'-phosphate synthase (glutamine hydrolyzing) (EC 4.3.3.6); glutaminase (EC 3.5.1.2). Genes: pdxT (FPZ12_031030, A0A5N0UYG4)
  aldehydo-D-ribose 5-phosphate + D-glyceraldehyde 3-phosphate + L-glutamine = pyridoxal 5'-phosphate + L-glutamate + phosphate + 3 H2O + H(+) [RHEA:31507]
  L-glutamine + H2O = L-glutamate + NH4(+) [RHEA:15889]
